A KEGG organism pathway
Organism: Methanosarcina acetivorans (Prokaryotes > Archaea > Methanobacteriota > Methanosarcina)
Genes are placed on KEGG's reference pathway by orthology. The organism may not use every step.

Reactions
  5-Oxoproline => L-Glutamate. ATP + 5-Oxoproline + 2 H2O <=> ADP + Orthophosphate + L-Glutamate (R00251, EC 3.5.2.9). Catalysed by 5-oxoprolinase (ATP-hydrolysing): oplAH (MA_2300).
  NADPH + Glutathione disulfide => NADP+ + Glutathione. 2 Glutathione + NADP+ <=> Glutathione disulfide + NADPH + H+ (R00115, EC 1.8.1.7). Catalysed by glutathione reductase (NADPH): MA_1019, gor (MA_4013).
  Cys-Gly => Glycine + L-Cysteine. Cys-Gly + H2O <=> L-Cysteine + Glycine (R00899, EC 3.4.11.2, 3.4.13.-). Catalysed by aminopeptidase N: pepN (MA_1605); dipeptidase D: MA_2653.
  R-S-Cysteinylglycine => S-Substituted L-cysteine + Glycine. R-S-Cysteinylglycine + H2O <=> S-Substituted L-cysteine + Glycine (R04951, EC 3.4.11.2, 3.4.13.-). Catalysed by aminopeptidase N: pepN; dipeptidase D: MA_2653.
  L-Ornithine => Putrescine. L-Ornithine <=> Putrescine + CO2 (R00670, EC 4.1.1.17). Catalysed by ornithine decarboxylase: MA_2728.

The pathway described above: Glutathione metabolism - Methanosarcina acetivorans
KEGG pathway mac00480
Class: Metabolism > Metabolism of other amino acids
